Organism: Tarenaya hassleriana
Source: PlantRegMap (part 1 of 5)
Method: promoter scan with the factor's binding motif, no further support

Genes with the motif in their promoter (10390):
LOC104813097, LOC104818898, LOC104816829, LOC104817878, LOC104800230, LOC104804849, LOC104822228, LOC104823381, LOC104815780, LOC104815715, LOC104809924, LOC104806173, LOC104812814, LOC104801267, LOC104822313, LOC104815120, LOC104816088, LOC104822806, LOC104821832, LOC104824966, LOC104826921, LOC104801613, LOC104820003, LOC104817397, LOC104812784,
LOC104814640, LOC104801947, LOC104803548, LOC104822728, LOC104801413, LOC104807980, LOC104811101, LOC104800983, LOC104812746, LOC104813500, LOC104814449, LOC104810897, LOC104820878, LOC104805227, TRNAI-AAU, LOC104808827, LOC104800570, LOC104815256, LOC104800396, LOC104815020, LOC104814606, LOC104821840, LOC104816470, LOC104799789, LOC104806374,
LOC104799271, LOC104805276, LOC104821623, LOC104801803, LOC104812795, LOC104799368, LOC104812698, LOC104800156, LOC104804738, LOC104820810, LOC104801385, LOC104808117, LOC104826769, LOC104826448, LOC104822151, LOC104824160, LOC104813572, LOC104812312, LOC104809750, LOC104822300, LOC104823142, LOC104799767, LOC104813421, LOC104804752, LOC104816489,
LOC104810237, LOC104812692, LOC104815051, LOC104807885, LOC104802359, LOC104813910, LOC104807032, LOC104810646, LOC104801564, LOC104809829, LOC104826552, LOC104800884, LOC104822469, LOC104825560, LOC104823157, LOC104827319, LOC104819268, LOC104808078, LOC104826316, LOC104809904, LOC104800294, LOC104815755, LOC104799576, LOC104799002, LOC104816450,
LOC104819393, LOC104818529, LOC104808181, LOC104814200, LOC104803580, LOC104806684, LOC104818794, LOC104802993, LOC104802760, LOC104814633, LOC104824875, LOC104818176, LOC104806508, LOC104815399, LOC104816983, LOC104818989, LOC104818635, LOC104818146, LOC104813797, LOC104818418, LOC104819002, LOC104806714, LOC104805463, LOC104820376, LOC104802850,
LOC104804763, LOC104818235, LOC104820388, LOC104822913, LOC104822480, LOC104820253, LOC104805773, LOC104822291, LOC104805634, LOC104820438, LOC104805851, LOC104826005, LOC104814368, LOC104808252, LOC104827492, LOC104822892, LOC104823713, LOC104813596, LOC104820621, LOC104800376, LOC104806852, LOC104806307, LOC104810013, LOC104803942, LOC104810445,
LOC104802793, LOC104800310, LOC104801748, LOC104805984, LOC104814310, LOC104815220, LOC104802494, LOC104826602, LOC104814761, LOC104824187, LOC104798352, LOC104813794, LOC104810706, LOC104813310, LOC104821358, LOC104800750, LOC104823016, LOC104805539, LOC104813120, LOC104825242, LOC104804260, LOC104803826, LOC104825583, LOC104799326, LOC104818820,
LOC104815649, LOC104821203, LOC104811836, LOC104816031, LOC104820029, LOC104820976, LOC104826738, LOC104804213, LOC104808192, LOC104824790, LOC104824879, LOC104800676, LOC104804449, LOC104809073, LOC104809310, LOC104819934, LOC104819300, LOC104819556, LOC104810184, LOC104810447, LOC104820903, LOC104813353, LOC104808618, LOC104799895, LOC104800291,
LOC104807379, TRNAA-CGC, LOC104820176, LOC104822530, LOC104800984, LOC104810760, LOC104799221, LOC104826740, LOC104802983, LOC104810823, LOC104806969, LOC104815799, LOC104826368, LOC104820617, LOC104809343, LOC104825105, LOC104817800, LOC104811142, LOC104824764, LOC104805551, LOC104805251, LOC104815366, LOC104817135, LOC104825339, LOC104798898,
LOC104822949, LOC104824512, LOC104807016, LOC104824299, LOC104811204, LOC104809568, LOC104826370, LOC104816191, LOC104815052, LOC104801018, LOC104824309, LOC104813508, LOC104812744, LOC104805047, LOC104803026, LOC104805290, LOC104818849, LOC104815767, LOC104799964, LOC104809003, LOC104815495, LOC104821999, LOC104812595, LOC104826251, LOC104817929,
LOC104810075, LOC104809604, LOC104806024, LOC104822133, LOC104809591, LOC104812737, LOC104822780, LOC104824503, LOC104807675, LOC104800234, LOC104822053, LOC104808464, LOC104826522, LOC104822686, LOC104799218, LOC104813845, LOC104817660, LOC104815798, LOC104821014, LOC104821549, LOC104808735, LOC104823749, LOC104801596, LOC104803308, LOC104809981,
LOC104819120, LOC104822520, LOC104818186, LOC104824416, LOC104813740, LOC104817601, LOC104817827, LOC104823046, LOC104820522, LOC104820919, LOC104818818, LOC104826044, LOC104815444, LOC104802908, LOC104809473, LOC104804397, LOC104812240, LOC104811506, LOC104801664, LOC104799193, LOC104800969, LOC104813630, LOC104798804, LOC104814878, LOC104808997,
LOC104812157, LOC104814541, LOC104802378, LOC104826760, LOC104825764, LOC104822178, LOC104804598, LOC104824894, LOC104811310, LOC104811640, LOC104822591, LOC104816948, LOC104804787, LOC104816524, LOC104821632, LOC104817173, LOC104800296, LOC104823138, LOC104801972, LOC104816386, LOC104800876, LOC104819296, LOC104814017, LOC104809723, LOC104805604,
LOC104823068, LOC104818720, LOC104812156, LOC104822202, LOC104807181, LOC104799819, LOC104820662, LOC104817291, LOC104820377, LOC104809646, LOC104812125, LOC104820534, LOC104815425, LOC104816526, LOC104805514, LOC104804398, LOC104806647, LOC104824676, LOC104798389, LOC104799852, LOC104813239, LOC104800625, LOC104814955, LOC104806371, LOC104801504,
LOC104805269, LOC104803396, LOC104799807, LOC104817405, LOC104812555, LOC104821218, LOC104801551, LOC104819162, LOC104807692, LOC104810642, LOC104802380, LOC104825692, LOC104815913, LOC104817290, LOC104807734, LOC104818988, LOC104820491, LOC104822372, LOC104808770, LOC104822652, LOC104813514, LOC104810346, LOC104812529, LOC104817530, LOC104820747,
LOC104814854, LOC104825706, LOC104819096, LOC104808222, LOC104826171, LOC104821453, LOC104814590, LOC104813589, LOC104821149, LOC104804468, LOC104811210, LOC104808939, LOC104819667, LOC104827292, LOC104825969, LOC104816882, LOC104823441, LOC104824065, LOC104802211, LOC104799930, LOC104821626, LOC104800637, LOC104809002, LOC104820746, LOC104802128,
LOC104805826, LOC104801259, LOC104804290, LOC104820425, LOC104800074, LOC104816863, LOC104815111, LOC104816929, LOC104803293, TRNAS-CGA, LOC104805670, LOC104807437, LOC104809621, LOC104801438, LOC104820157, LOC104813422, LOC104808866, LOC104824095, LOC104821448, LOC104816987, LOC104822426, LOC104817111, LOC104803358, LOC104826046, LOC104824642,
LOC104799757, LOC104821952, LOC104822384, LOC104801719, LOC104812612, LOC104806842, LOC104803151, LOC104825738, LOC104809037, LOC104808053, LOC104803071, LOC104815592, LOC104818734, LOC104818086, LOC104818414, LOC104808921, LOC104804279, LOC104801848, LOC104815318, LOC104805437, LOC104798983, LOC104819183, LOC104825999, LOC104818917, LOC104819413,
LOC104820561, LOC104808296, LOC104805124, LOC104811239, LOC104806286, LOC104804768, LOC104807933, LOC104819870, LOC104799171, LOC104812176, LOC104803153, LOC104816993, LOC104815029, LOC104808817, LOC104812068, LOC104816411, LOC104813775, LOC104815652, LOC104820949, LOC104799372, LOC104823677, LOC104825158, LOC104809933, LOC104809284, LOC104815000,
LOC104799366, LOC104802375, LOC104808554, LOC104808652, LOC104824897, LOC104811271, LOC104811988, LOC104808223, LOC104816931, LOC104798510, LOC104813259, LOC104811412, LOC104820586, LOC104820487, LOC104819558, LOC104812803, LOC104815583, LOC104812292, LOC104826098, LOC104823736, LOC104825180, LOC104824446, LOC104809296, LOC104816380, LOC104815346,
LOC104818780, LOC104815545, LOC104819388, LOC104812040, LOC104814478, LOC104801718, LOC104814174, LOC104811366, LOC104811305, LOC104808949, LOC104801236, LOC104818029, LOC104798577, LOC104804304, LOC104807468, LOC104805448, LOC104827202, LOC104814958, LOC104818057, LOC104820250, LOC104815742, LOC104807110, LOC104800945, LOC104808633, LOC104801553,
LOC104825453, LOC104823708, LOC104806310, LOC104810176, LOC104827544, LOC104806399, LOC104821245, LOC104807125, LOC104823395, LOC104800508, LOC104817825, LOC104810572, LOC104813726, LOC104798835, LOC104809247, LOC104817935, LOC104807270, LOC104817033, LOC104809384, LOC104813066, LOC104816725, LOC104819711, LOC104826871, LOC104826214, LOC104803206,
LOC104801201, LOC104805106, LOC104815378, LOC104824387, LOC104825321, LOC104808994, LOC104810079, LOC104812023, LOC104801713, LOC104822526, LOC104809815, LOC104822685, LOC104805097, LOC104827387, LOC104821612, LOC104816152, LOC104807559, LOC104821435, LOC104804341, LOC104811228, LOC104806916, LOC104806463, LOC104819207, LOC104826806, LOC104817939,
LOC104816918, LOC104813283, LOC104814630, LOC104818032, LOC104807695, LOC104813274, LOC104822094, LOC104800516, LOC104800397, LOC104808049, LOC104824872, LOC104815153, LOC104827561, LOC104816669, LOC104815457, LOC104812791, LOC104821540, LOC104812219, LOC104825019, LOC104819596, LOC104814158, LOC104820792, LOC104807158, LOC104817699, LOC104822952,
LOC104822479, LOC104823843, LOC104814327, LOC104825486, LOC104814559, LOC104808283, LOC104805736, LOC104821609, LOC104812850, LOC104823913, LOC104822153, LOC104822117, LOC104806140, LOC104821994, LOC104819240, LOC104808920, LOC104823387, LOC104819196, LOC104814066, LOC104809552, LOC104817936, LOC104805324, LOC104810102, LOC104801562, LOC104804919,
LOC104822121, LOC104826703, LOC104813623, LOC104813671, LOC104821877, LOC104812750, LOC104802962, LOC104799360, LOC104826287, LOC104825220, LOC104813179, LOC104807870, LOC104801633, LOC104812397, LOC104806087, LOC104815103, LOC104813110, LOC104807460, LOC104808083, LOC104819316, LOC104811471, LOC104827435, LOC104822793, LOC104806468, LOC104803085,
LOC104813250, LOC104806806, LOC104820475, LOC104811407, LOC104799541, LOC104814125, LOC104821918, LOC104805624, LOC104826255, LOC104824371, LOC104800947, LOC104799103, LOC104813020, LOC104824414, LOC104816840, LOC104821883, LOC104807861, LOC104826330, LOC104826638, LOC104803882, LOC104804501, LOC104810763, LOC104810299, LOC104801354, LOC104822007,
LOC104808952, LOC104812980, LOC104810632, LOC104807625, LOC104809062, LOC104816342, LOC104803244, LOC104826447, LOC104810877, LOC104813416, LOC104810248, LOC104807450, LOC104813702, LOC104809730, LOC104810538, LOC104818185, LOC104807134, LOC104826303, LOC104812559, LOC104799797, LOC104823941, LOC104821418, LOC104810263, LOC104821460, LOC104812011,
LOC104813707, LOC104819832, LOC104826804, LOC104813417, LOC104804515, LOC104817320, LOC104820997, LOC104809494, LOC104800673, LOC104799848, LOC104817115, LOC104825245, LOC104799190, LOC104814722, LOC104815975, LOC104816657, LOC104820915, LOC104827350, LOC104810730, LOC104826377, LOC104809360, LOC104810896, LOC104820094, LOC104818853, LOC104810761,
LOC104817731, LOC104812120, LOC104814716, LOC104826624, LOC104818994, LOC104812094, LOC104810805, LOC104820751, LOC104821354, LOC104811178, LOC104803268, LOC104812491, LOC104823813, LOC104814121, LOC104821806, LOC104806424, LOC104824419, LOC104823906, LOC104807572, LOC104825791, LOC104823048, LOC104822576, LOC104822893, LOC104816318, LOC104824043,
LOC104814225, LOC104809673, LOC104825096, LOC104813682, LOC104807108, LOC104808707, LOC104824203, LOC104808702, LOC104811754, LOC104804394, LOC104805933, LOC104802877, LOC104805013, LOC104822497, LOC104827570, LOC104800271, LOC104815758, LOC104802122, LOC104819405, LOC104812875, LOC104803617, LOC104803418, LOC104799290, LOC104798976, LOC104820408,
LOC104809905, LOC104807451, LOC104816056, LOC104814993, LOC104813330, LOC104812288, LOC104800819, LOC104800987, LOC104809597, LOC104807354, LOC104809849, LOC104798675, LOC104821463, LOC104826130, LOC104822051, LOC104827672, LOC104800340, LOC104820597, LOC104801499, LOC104812826, LOC104804832, LOC104802465, LOC104813315, LOC104815053, LOC104806504,
LOC104820901, LOC104817826, LOC104822916, LOC104820383, LOC104825264, LOC104809535, LOC104822062, LOC104805187, LOC104801905, LOC104820208, LOC104821521, LOC104818894, LOC104825870, LOC104798635, LOC104810024, LOC104805223, LOC104815271, LOC104800126, LOC104799519, LOC104803249, LOC104817475, LOC104817806, LOC104826379, LOC104826867, LOC104803808,
LOC104800789, LOC104802381, LOC104811742, LOC104803203, LOC104826008, LOC104798613, LOC104807424, LOC104807921, LOC104816762, LOC104799979, LOC104826483, LOC104799927, LOC104818828, LOC104814744, LOC104823226, LOC104822248, LOC104803259, LOC104799323, LOC104805246, LOC104800669, LOC104806357, LOC104800619, LOC104824585, LOC104800708, LOC104802551,
LOC104820818, LOC104811411, LOC104818063, LOC104799477, LOC104815782, LOC104825345, LOC104802426, LOC104809529, LOC104812948, LOC104820380, LOC104817148, TRNAS-UGA, LOC104817581, LOC104804271, LOC104821646, LOC104801536, LOC104824681, LOC104818417, LOC104823998, LOC104802461, LOC104812861, LOC104802467, LOC104804266, LOC104809547, LOC104821439,
LOC104819533, LOC104822237, LOC104817835, LOC104800223, LOC104824264, LOC104821360, LOC104807588, LOC104814607, LOC104820392, LOC104814573, LOC104815655, LOC104808922, LOC104803216, LOC104811185, LOC104802740, LOC104811063, LOC104805947, LOC104803596, LOC104804437, LOC104826090, LOC104809821, LOC104817538, LOC104807589, LOC104814427, LOC104824687,
LOC104810692, LOC104798864, LOC104811478, LOC104803236, LOC104802498, LOC104807771, LOC104814302, LOC104820672, LOC104820020, LOC104815328, LOC104805123, LOC104826157, LOC104805235, LOC104816286, LOC104811665, LOC104821706, LOC104807448, LOC104803507, LOC104826720, LOC104799969, LOC104806476, LOC104821277, LOC104813855, LOC104815108, LOC104803929,
LOC104808653, LOC104807205, LOC104818864, LOC104824591, LOC104823274, LOC104798464, LOC104821102, LOC104811784, LOC104825622, LOC104810191, LOC104826306, LOC104802433, LOC104818408, LOC104820359, LOC104801121, LOC104811845, LOC104816981, LOC104805110, LOC104823347, LOC104803871, LOC104820936, LOC104812155, LOC104807351, LOC104827449, LOC104804958,
LOC104814052, LOC104804957, LOC104806604, LOC104823346, LOC104816511, LOC104814193, LOC104812277, LOC104801892, LOC104825092, LOC104800153, LOC104806284, LOC104809450, LOC104821769, LOC104810873, LOC104801561, LOC104807193, LOC104807343, LOC104800836, LOC104827187, LOC104799242, LOC104802267, LOC104811294, LOC104819586, LOC104814287, LOC104806226,
LOC104818141, LOC104822959, LOC104816873, LOC104813588, LOC104821407, LOC104806492, LOC104816639, LOC104820563, LOC104802839, LOC104808950, LOC104813485, LOC104818483, LOC104803931, LOC104819778, LOC104799198, LOC104800087, LOC104817960, LOC104804203, LOC104811574, LOC104806789, LOC104827640, LOC104820221, LOC104810799, LOC104808551, LOC104800636,
LOC104823522, LOC104807944, LOC104821344, LOC104801525, LOC104824324, LOC104827295, LOC104815040, LOC104799342, LOC104812269, LOC104806365, LOC104815626, LOC104805094, LOC104817226, LOC104811363, LOC104800529, LOC104823385, LOC104809497, LOC104821640, LOC104799536, LOC104798598, LOC104801402, LOC104820034, LOC104810570, LOC104805659, LOC104801098,
LOC104820657, LOC104804039, LOC104804838, LOC104820512, LOC104799155, LOC104811738, LOC104801478, LOC104809389, LOC104818896, LOC104810918, LOC104821123, LOC104798870, LOC104806493, LOC104818378, LOC104827374, LOC104810759, LOC104824762, LOC104801627, LOC104803821, LOC104824519, LOC104804726, LOC104826443, LOC104820872, LOC104799104, LOC104821055,
LOC104824045, LOC104816250, LOC104825849, LOC104801918, LOC104804310, LOC104826385, LOC104798679, LOC104809859, LOC104817815, LOC104825393, LOC104826424, LOC104810450, LOC104806626, LOC104822775, LOC104815007, LOC104814986, LOC104808074, LOC104804853, LOC104802772, LOC104820768, LOC104823208, LOC104823483, LOC104800410, LOC104818879, LOC104821392,
LOC104807903, LOC104808236, LOC104800319, LOC104816298, LOC104821386, LOC104812084, LOC104819826, LOC104813792, LOC104801566, LOC104800246, LOC104825623, LOC104821762, LOC104803974, LOC104810499, LOC104803113, LOC104821169, LOC104802616, LOC104806614, LOC104804529, LOC104816633, LOC104820889, LOC104818028, LOC104807207, LOC104818702, LOC104804458,
LOC104813006, LOC104808140, LOC104818195, LOC104815688, LOC104802810, LOC104812251, LOC104808858, LOC104809446, LOC104809586, LOC104825832, LOC104808828, LOC104818772, LOC104802227, LOC104811439, LOC104801435, LOC104811525, LOC104800214, LOC104799345, LOC104818478, LOC104820509, LOC104824054, LOC104815118, LOC104806685, LOC104821405, LOC104827581,
LOC104798442, LOC104820288, LOC104818938, LOC104810797, LOC104823091, LOC104821839, LOC104799493, LOC104807733, LOC104826234, LOC104812843, LOC104807812, LOC104806364, LOC104798494, LOC104805255, LOC104817419, LOC104818610, LOC104808581, LOC104818982, LOC104820626, LOC104824547, LOC104809882, LOC104820616, LOC104823228, LOC104826883, LOC104802028,
LOC104826245, LOC104822295, LOC104819875, LOC104804773, LOC104813059, LOC104819922, LOC104821785, LOC104803337, LOC104819993, LOC104799924, LOC104800852, LOC104806564, LOC104817513, LOC104798525, LOC104817628, LOC104808189, LOC104817068, LOC104814467, LOC104804249, LOC104810516, LOC104806249, LOC104808849, LOC104800707, LOC104816481, LOC104798693,
LOC104817558, LOC104815851, LOC104819883, LOC104824216, LOC104823238, LOC104805317, LOC104812135, LOC104819818, LOC104808497, LOC104803001, LOC104807141, LOC104799936, LOC104816169, LOC104815258, LOC104825911, LOC104806050, LOC104826733, LOC104808387, LOC104802574, LOC104818941, LOC104811672, LOC104819189, LOC104803561, LOC104817215, LOC104827636,
LOC104820532, LOC104826254, LOC104814463, LOC104823635, LOC104818497, LOC104808597, LOC104825734, LOC104824139, LOC104810611, LOC104825852, LOC104817946, LOC104810419, LOC104820170, LOC104800853, LOC104808962, LOC104817200, LOC104812539, LOC104811918, LOC104808575, LOC104803655, LOC104804128, LOC104814399, LOC104801908, LOC104815953, LOC104826172,
LOC104819683, LOC104806060, LOC104799378, LOC104812911, LOC104810406, LOC104816275, LOC104811763, LOC104798524, LOC104803257, LOC104812845, LOC104826235, LOC104803761, LOC104818278, LOC104824075, LOC104827607, LOC104798362, LOC104811844, LOC104818315, LOC104803165, LOC104807178, LOC104800177, LOC104800268, LOC104799781, LOC104818231, LOC104817858,
LOC104805877, LOC104812747, LOC104803255, LOC104813413, LOC104800600, LOC104807575, LOC104818324, LOC104799369, LOC104811385, LOC104824815, LOC104820050, LOC104823231, LOC104821284, LOC104804778, LOC104805172, LOC104811526, LOC104811702, LOC104800452, LOC104799100, LOC104826881, LOC104815528, LOC104802293, LOC104823278, LOC104824986, LOC104798357,
LOC104822572, LOC104826059, LOC104819767, LOC104808788, LOC104816373, LOC104809520, LOC104824567, LOC104812164, LOC104821880, LOC104800715, LOC104800144, LOC104825073, LOC104817130, LOC104811438, LOC104816509, LOC104810936, LOC104820312, LOC104799383, LOC104812167, LOC104806075, LOC104814385, LOC104805917, LOC104800878, LOC104805595, LOC104810723,
LOC104808187, LOC104801839, LOC104818916, LOC104819070, LOC104803075, LOC104813005, LOC104823655, LOC104824636, LOC104818508, LOC104803729, LOC104811613, LOC104802667, LOC104826925, LOC104817218, LOC104804408, LOC104816041, LOC104817614, LOC104825932, LOC104818710, LOC104813745, LOC104802423, LOC104822976, LOC104801386, LOC104807712, LOC104816626,
LOC104817738, LOC104826453, LOC104822885, LOC104804362, LOC104801709, LOC104824825, LOC104819998, LOC104815193, LOC104800155, LOC104818052, LOC104807998, LOC104805215, LOC104807109, LOC104821440, LOC104805019, LOC104811944, LOC104819717, LOC104802236, LOC104799959, LOC104798642, LOC104798852, LOC104814742, LOC104816395, LOC104816188, LOC104822810,
LOC104805979, LOC104803328, LOC104810067, LOC104823297, LOC104820972, LOC104824978, LOC104811025, LOC104808059, LOC104822375, LOC104827403, LOC104822477, LOC104805825, LOC104804176, LOC104809336, LOC104803428, LOC104806038, LOC104800160, LOC104819639, LOC104814438, LOC104817979, LOC104803525, LOC104814277, LOC104798402, LOC104799521, LOC104824515,
LOC104815426, LOC104822344, LOC104799546, LOC104806486, LOC104818976, LOC104804628, LOC104824899, LOC104801079, LOC104805516, LOC104808839, LOC104800654, LOC104820635, LOC104810826, LOC104813509, LOC104805372, LOC104821763, LOC104806046, LOC104806144, LOC104825853, LOC104812030, LOC104807508, LOC104802456, LOC104808251, LOC104808304, LOC104810598,
LOC104806262, LOC104808929, LOC104824797, LOC104798959, LOC104824385, LOC104807979, LOC104801282, LOC104823815, LOC104813614, LOC104811131, LOC104818643, LOC104816731, LOC104804534, LOC104806467, LOC104807834, LOC104799442, LOC104805438, LOC104800492, LOC104807269, LOC104825668, LOC104815986, LOC104825094, LOC104807808, LOC104824501, LOC104798499,
LOC104798908, LOC104798491, LOC104803061, LOC104809286, LOC104802923, LOC104807705, LOC104811015, LOC104811097, LOC104817944, LOC104812927, LOC104818332, LOC104823800, LOC104822159, LOC104821065, LOC104826959, LOC104812688, LOC104811536, LOC104821946, LOC104801366, LOC104825613, LOC104803305, LOC104820386, LOC104820998, LOC104817461, LOC104811102,
LOC104820013, LOC104816024, LOC104800309, LOC104801778, LOC104802287, LOC104812775, LOC104827230, LOC104811121, LOC104804678, LOC104805236, LOC104822704, LOC104812422, LOC104813975, LOC104803006, LOC104827264, LOC104807971, LOC104808857, LOC104804786, LOC104826755, LOC104799072, LOC104813000, LOC104800814, LOC104813622, LOC104800220, LOC104813190,
LOC104802875, LOC104825036, LOC104812883, LOC104817053, LOC104799168, LOC104804651, LOC104801326, LOC104799913, LOC104817273, LOC104815811, LOC104821725, LOC104814518, LOC104827229, LOC104802622, LOC104816721, LOC104806019, LOC104817249, LOC104823516, LOC104819449, LOC104805086, LOC104802803, LOC104803643, LOC104821714, LOC104812188, LOC104820962,
LOC104820554, LOC104813106, LOC104810310, LOC104800960, LOC104819755, LOC104818426, LOC104811199, LOC104808979, LOC104818229, LOC104818279, LOC104815550, LOC104820371, LOC104813566, LOC104827723, LOC104810413, LOC104818522, LOC104804185, LOC104816901, LOC104824158, LOC104813679, LOC104801092, LOC104809253, LOC104815598, LOC104817418, LOC104801723,
LOC104805113, LOC104824108, LOC104820455, LOC104826653, LOC104799690, LOC104806637, LOC104825713, LOC104817457, LOC104805190, LOC104816578, LOC104822857, LOC104804482, LOC104802082, LOC104821384, LOC104813439, LOC104805182, LOC104801087, LOC104813766, LOC104804573, LOC104812116, LOC104813904, LOC104818348, LOC104803150, LOC104806123, LOC104813586,
LOC104816534, LOC104826787, LOC104806945, LOC104813199, LOC104824124, LOC104815706, LOC104824808, LOC104810602, LOC104802688, LOC104807731, LOC104802352, LOC104813990, LOC104809017, LOC104825057, LOC104825977, LOC104799535, LOC104802138, LOC104817151, LOC104800110, LOC104802438, LOC104823213, LOC104800407, LOC104805468, LOC104813264, LOC104814132,
LOC104813807, LOC104825219, LOC104799908, LOC104800425, LOC104807282, LOC104826919, LOC104820583, LOC104817687, LOC104805935, LOC104806408, LOC104813490, LOC104810238, LOC104808233, LOC104823373, LOC104800720, LOC104808993, LOC104822874, LOC104801295, LOC104810230, LOC104809129, LOC104808635, LOC104819930, LOC104798331, LOC104811621, LOC104799783,
LOC104803698, LOC104811520, LOC104805903, LOC104798568, LOC104807816, LOC104816544, LOC104812417, LOC104810163, LOC104814501, LOC104807565, LOC104819969, LOC104814827, LOC104803079, LOC104809618, LOC104815908, LOC104800961, LOC104816545, LOC104819696, LOC104814016, LOC104825867, LOC104798811, LOC104805572, LOC104811570, LOC104805132, LOC104825755,
LOC104813313, LOC104811671, LOC104811878, LOC104821027, LOC104812160, LOC104821527, LOC104823284, LOC104805687, LOC104820585, LOC104802950, LOC104801615, LOC104801802, LOC104811431, LOC104801432, LOC104819266, LOC104803598, LOC104798676, LOC104821316, LOC104802918, LOC104808759, LOC104827360, LOC104812626, LOC104816694, LOC104813660, LOC104812281,
LOC104810389, LOC104802412, LOC104811289, LOC104803856, LOC104812026, LOC104825421, LOC104817741, LOC104814185, LOC104810651, LOC104816928, LOC104823094, LOC104808142, LOC104800681, LOC104817836, LOC104801469, LOC104810894, LOC104815658, LOC104822924, LOC104799643, LOC104823670, LOC104805590, LOC104802043, LOC104819770, LOC104818201, LOC104807956,
LOC104806215, LOC104802650, LOC104820867, LOC104811280, LOC104823202, LOC104805181, LOC104827006, LOC104816082, LOC104819327, LOC104809811, LOC104802534, LOC104820316, LOC104807667, LOC104811823, LOC104802445, LOC104807737, LOC104806619, LOC104803802, LOC104799371, LOC104816992, LOC104818913, LOC104801885, LOC104813149, LOC104818590, LOC104826764,
LOC104823083, LOC104814715, LOC104813762, LOC104805552, LOC104813360, LOC104809652, LOC104809916, LOC104808048, LOC104812390, LOC104806848, LOC104801966, LOC104827619, LOC104813183, LOC104807376, LOC104818184, LOC104818488, LOC104818906, LOC104816378, LOC104821116, LOC104802025, LOC104816048, LOC104811800, LOC104806416, LOC104802986, LOC104821627,
LOC104807484, LOC104824220, LOC104810819, LOC104803106, LOC104802455, LOC104808521, LOC104827755, LOC104803413, LOC104823011, LOC104823199, LOC104816327, LOC104811455, LOC104814970, LOC104820642, LOC104819145, LOC104804561, LOC104827386, LOC104826399, LOC104812678, LOC104817824, LOC104824612, LOC104802248, LOC104808543, LOC104801481, LOC104807190,
LOC104811726, LOC104818477, LOC104815356, LOC104813590, LOC104818514, LOC104808347, LOC104801051, LOC104820737, LOC104827035, LOC104810496, LOC104823002, LOC104806442, LOC104802931, LOC104802365, LOC104799458, LOC104824325, LOC104801867, LOC104800482, LOC104803192, LOC104822849, LOC104799445, LOC104800379, LOC104806902, LOC104817427, LOC104802560,
LOC104826024, LOC104800440, LOC104818716, LOC104815082, LOC104826446, LOC104823895, LOC104801578, LOC104812025, LOC104809148, LOC104813539, LOC104815957, LOC104805406, LOC104806877, LOC104810722, LOC104810958, LOC104812656, LOC104821084, LOC104823141, LOC104817889, LOC104816448, LOC104802590, LOC104800386, LOC104812471, LOC104798591, LOC104806077,
LOC104821937, LOC104805331, LOC104822491, LOC104806518, LOC104809822, LOC104824704, LOC104817790, LOC104823770, LOC104806732, LOC104816730, LOC104812661, LOC104821922, LOC104799088, LOC104803922, LOC104822786, LOC104818319, LOC104806495, LOC104822973, LOC104814563, LOC104813958, LOC104802032, LOC104817575, LOC104815721, LOC104805900, LOC104799636,
LOC104817321, LOC104825855, LOC104799294, LOC104807813, LOC104809486, LOC104817576, LOC104802829, LOC104816346, LOC104809964, LOC104816977, LOC104826690, LOC104801264, LOC104811847, LOC104824437, LOC104825260, LOC104826159, LOC104804421, LOC104819865, LOC104808257, LOC104811372, LOC104802932, LOC104824253, LOC104812172, LOC104815070, LOC104826084,
LOC104805373, LOC104810748, LOC104809922, LOC104810291, LOC104798956, LOC104824461, LOC104800278, LOC104809506, LOC104816120, LOC104826261, LOC104816532, LOC104817095, LOC104799040, LOC104801328, LOC104813031, LOC104814514, LOC104817881, LOC104812976, LOC104816387, LOC104819659, LOC104824930, LOC104815026, LOC104804866, LOC104804226, LOC104803225,
LOC104810616, LOC104811440, LOC104824534, LOC104824150, LOC104826716, LOC104805206, LOC104821032, LOC104817425, LOC104819892, LOC104822624, LOC104805618, LOC104827037, LOC104817402, LOC104809720, LOC104813376, LOC104819985, LOC104803403, LOC104809467, LOC104800776, LOC104808935, LOC104799956, LOC104800328, LOC104806543, LOC104812740, LOC104824090,
LOC104806697, LOC104805677, LOC104823200, LOC104824727, LOC104805220, LOC104824492, LOC104802252, LOC104824173, LOC104809897, LOC104806764, LOC104818453, LOC104810971, LOC104800239, LOC104804069, LOC104819516, LOC104812682, LOC104809277, LOC104807446, LOC104811056, LOC104820268, LOC104802161, LOC104804174, LOC104800068, LOC104811253, LOC104824975,
LOC104806798, LOC104811262, LOC104815263, LOC104819954, LOC104807388, LOC104803194, LOC104819687, LOC104819864, LOC104819853, LOC104810185, LOC104821759, LOC104826495, LOC104803368, LOC104800875, LOC104814517, LOC104799504, LOC104826574, LOC104810814, LOC104827673, LOC104809543, LOC104807199, LOC104804900, LOC104799158, LOC104822161, LOC104810846,
LOC104821373, LOC104807111, LOC104819741, LOC104808026, LOC104814184, LOC104807421, LOC104808927, LOC104813842, LOC104808448, LOC104802969, LOC104815092, LOC104810750, LOC104808300, LOC104805489, LOC104810837, LOC104824355, LOC104804766, LOC104806857, LOC104802391, LOC104815388, LOC104801152, LOC104812455, LOC104805910, LOC104803273, LOC104814351,
LOC104810300, LOC104821583, LOC104823855, LOC104826263, LOC104802441, LOC104819442, LOC104823149, LOC104820096, LOC104816364, LOC104809132, LOC104823536, LOC104811203, LOC104819308, LOC104819760, LOC104811735, LOC104803444, LOC104820302, LOC104815212, LOC104826405, LOC104824115, LOC104826721, LOC104805026, LOC104807080, LOC104819565, LOC104805540,
LOC104815904, LOC104803515, LOC104812550, LOC104811919, LOC104805651, LOC104804562, LOC104821884, LOC104809458, LOC104806155, LOC104801831, LOC104813579, LOC104815663, LOC104814552, LOC104799003, LOC104821613, LOC104798473, LOC104807628, LOC104814055, LOC104809764, LOC104807584, LOC104816761, LOC104799917, LOC104807889, LOC104826533, LOC104798665,
LOC104811058, LOC104806560, LOC104805444, LOC104820537, LOC104805767, LOC104811583, LOC104802585, LOC104800228, LOC104799276, LOC104826035, LOC104807814, LOC104813214, LOC104815127, LOC104823560, LOC104827161, LOC104813119, LOC104808911, LOC104800108, LOC104814089, LOC104803078, LOC104815704, LOC104821792, LOC104812086, LOC104804803, LOC104812607,
LOC104819539, LOC104820042, LOC104820519, LOC104803465, LOC104808930, LOC104805578, LOC104812464, LOC104817502, LOC104813366, LOC104825208, LOC104809925, LOC104800161, LOC104800507, LOC104824094, LOC104801023, LOC104804859, LOC104808766, LOC104819825, LOC104810026, LOC104807167, LOC104809016, LOC104822124, LOC104811496, LOC104803782, LOC104819520

Regulon: LOC104802005 targets
Product: MADS-box protein SOC1-like
